One subsystem of Gut microbiome atlas model msp_0487, a genome-scale metabolic model of unclassified Clostridiales 5 (metagenomic species pangenome msp_0487): 10 reactions.
The model file names no subsystems; reactions are grouped by the subsystem or pathway that their identifiers have in BiGG, VMH, KEGG or MetaCyc, so a group may be only a fragment of its pathway.

1. L-Serine hydro-lyase (adding indoleglycerol-phosphate), EC 4.2.1.20
   L-Serine + indol → H2O + L-Tryptophan  (cytosol)

2. Phosphoenolpyruvate:D-erythrose-4-phosphate, EC 2.5.1.54, 4.1.2.15
   H2O + Phosphoenolpyruvate + D-Erythrose4-phosphate → Phosphate + H+ + DAHP  (cytosol)

3. 2-Dehydro-3-deoxy-D-arabino-heptonate 7-phosphate phosphate-lyase, EC 4.2.3.4, 4.6.1.3
   DAHP → Phosphate + H+ + 5-Dehydroquinate  (cytosol)

4. 3-Dehydroquinate hydro-lyase, EC 4.2.1.10
   5-Dehydroquinate → H2O + 3-Dehydroshikimate  (cytosol)

5. Shikimate:NADP+ 5-oxidoreductase, EC 1.1.1.25, 1.1.1.282
   NADP + Shikimate ⇌ NADPH + H+ + 3-Dehydroshikimate  (cytosol)

6. (1S,2R)-1-C-(indol-3-yl)glycerol 3-phosphate, EC 4.1.2.8, 4.2.1.20
   Glyceraldehyde3-phosphate + indol → Indoleglycerol phosphate  (cytosol)

7. ATP:shikimate 3-phosphotransferase, EC 2.7.1.71
   ATP + Shikimate → ADP + 3-phosphoshikimate  (cytosol)

8. Phosphoenolpyruvate:3-phosphoshikimate, EC 2.5.1.19
   Phosphoenolpyruvate + 3-phosphoshikimate ⇌ Phosphate + H+ + 5-O--1-Carboxyvinyl-3-phosphoshikimate  (cytosol)

9. 5-O-(1-Carboxyvinyl)-3-phosphoshikimate phosphate-lyase, EC 4.2.3.5
   5-O--1-Carboxyvinyl-3-phosphoshikimate → Phosphate + H+ + Chorismate  (cytosol)

10. Chorismate pyruvatemutase, EC 5.4.99.5
   Chorismate → Prephenate  (cytosol)

Subsystem: Phenylalanine, tyrosine and tryptophan biosynthesis